Tetrahydrofolate biosynthesis in Thermomonas brevis

Class: Cofactor biosynthesis. Proteins placed by automatic annotation (unreviewed entries).

Sub-pathway: 2-amino-4-hydroxy-6-hydroxymethyl-7,8-dihydropteridine diphosphate from 7,8-dihydroneopterin triphosphate
Step 3 of 4: dihydroneopterin aldolase (EC 4.1.2.25); 7,8-dihydroneopterin epimerase (EC 5.1.99.8). Genes: folB (H9L17_11160, A0A7G9QQX6)
  7,8-dihydroneopterin = 6-hydroxymethyl-7,8-dihydropterin + glycolaldehyde [RHEA:10540]
  7,8-dihydroneopterin = 7,8-dihydromonapterin [RHEA:45328]

Sub-pathway: 7,8-dihydrofolate from 2-amino-4-hydroxy-6-hydroxymethyl-7,8-dihydropteridine diphosphate and 4-aminobenzoate
Step 1 of 2: dihydropteroate synthase (EC 2.5.1.15). Genes: folP (H9L17_04240, A0A7G9QVJ5)
  (7,8-dihydropterin-6-yl)methyl diphosphate + 4-aminobenzoate = 7,8-dihydropteroate + diphosphate [RHEA:19949]
Step 2 of 2: tetrahydrofolate synthase (EC 6.3.2.17); dihydrofolate synthase (EC 6.3.2.12). Genes: folC (H9L17_12355, A0A7G9QRJ7)
  (6S)-5,6,7,8-tetrahydrofolyl-(gamma-L-Glu)(n) + L-glutamate + ATP = (6S)-5,6,7,8-tetrahydrofolyl-(gamma-L-Glu)(n+1) + ADP + phosphate + H(+) [RHEA:10580]
  7,8-dihydropteroate + L-glutamate + ATP = 7,8-dihydrofolate + ADP + phosphate + H(+) [RHEA:23584]
  (6R)-5,10-methylenetetrahydrofolyl-(gamma-L-Glu)(n) + L-glutamate + ATP = (6R)-5,10-methylenetetrahydrofolyl-(gamma-L-Glu)(n+1) + ADP + phosphate + H(+) [RHEA:51912]
  10-formyltetrahydrofolyl-(gamma-L-Glu)(n) + L-glutamate + ATP = 10-formyltetrahydrofolyl-(gamma-L-Glu)(n+1) + ADP + phosphate + H(+) [RHEA:51904]

Sub-pathway: 5,6,7,8-tetrahydrofolate from 7,8-dihydrofolate
Step 1 of 1: dihydrofolate reductase (EC 1.5.1.3). Genes: H9L17_11705 (A0A7G9QR79)
  (6S)-5,6,7,8-tetrahydrofolate + NADP(+) = 7,8-dihydrofolate + NADPH + H(+) [RHEA:15009]

Not placed at a step:
Other members. Genes: folK (H9L17_02770, A0A7G9QXL3)
